Organism: Galdieria sulphuraria
Source: MapMan bin assignment (Mercator4 X4, Ensembl Plants 39)

Genes assigned to this bin (1):
- Gasu_25460 (homocysteine S-methyltransferase)

MapMan bin: Amino acid metabolism > biosynthesis > aspartate family > aspartate-derived amino acids > methionine > S-methylmethionine cycle > homocysteine S-methyltransferase
Identifier: 4.1.2.2.6.3.1
Parent bin: Amino acid metabolism > biosynthesis > aspartate family > aspartate-derived amino acids > methionine > S-methylmethionine cycle
